ecModel_batch_improved (Yeast-Species-GEMs, ec_Lachancea_fermentati_GEM): Oxidative phosphorylation
Organism: Lachancea fermentati
16 reactions and 55 genes.

1. ATPase, cytosolic, EC 3.6.1.5, 3.6.3.6
   ATP [cytoplasm] + H2O [cytoplasm] -> ADP [cytoplasm] + H+ [extracellular] + phosphate [cytoplasm]
   Genes: A0A1G4MIA2_LACFM

2. inorganic diphosphatase, EC 3.6.1.1
   diphosphate + H2O -> H+ + 2 phosphate  (cytoplasm)
   Genes: A0A1G4M9W8_LACFM

3. inorganic diphosphatase, EC 3.6.1.1
   diphosphate + H2O -> H+ + 2 phosphate  (mitochondrion)
   Genes: A0A1G4MHC1_LACFM

4. V-ATPase, Golgi, EC 3.1.-.-, 3.6.3.14
   ATP [cytoplasm] + H+ [cytoplasm] + H2O [cytoplasm] -> ADP [cytoplasm] + 2 H+ [Golgi] + phosphate [cytoplasm]
   Genes: (A0A1G4MBX5_LACFM and A0A1G4M7L9_LACFM and A0A1G4MFH9_LACFM and A0A1G4MG64_LACFM and A0A1G4MKS7_LACFM and A0A1G4M6N7_LACFM and A0A1G4MFL6_LACFM and A0A1G4MAJ8_LACFM and A0A1G4M6D5_LACFM and A0A1G4MJ48_LACFM and A0A1G4MC45_LACFM and A0A1G4M959_LACFM and A0A1G4M8F6_LACFM) or (A0A1G4MBX5_LACFM and A0A1G4M7L9_LACFM and A0A1G4MFH9_LACFM and A0A1G4MG64_LACFM and A0A1G4MKS7_LACFM and A0A1G4M6N7_LACFM and A0A1G4MFL6_LACFM and A0A1G4MAJ8_LACFM and A0A1G4M6D5_LACFM and A0A1G4MCW3_LACFM and A0A1G4MC45_LACFM and A0A1G4M959_LACFM and A0A1G4M8F6_LACFM)

5. V-ATPase, vacuole, EC 3.1.-.-, 3.6.3.14
   ATP [cytoplasm] + H+ [cytoplasm] + H2O [cytoplasm] -> ADP [cytoplasm] + 2 H+ [vacuole] + phosphate [cytoplasm]
   Genes: (A0A1G4MBX5_LACFM and A0A1G4M7L9_LACFM and A0A1G4MFH9_LACFM and A0A1G4MG64_LACFM and A0A1G4MKS7_LACFM and A0A1G4M6N7_LACFM and A0A1G4MFL6_LACFM and A0A1G4MAJ8_LACFM and A0A1G4M6D5_LACFM and A0A1G4MJ48_LACFM and A0A1G4MC45_LACFM and A0A1G4M959_LACFM and A0A1G4M8F6_LACFM) or (A0A1G4MBX5_LACFM and A0A1G4M7L9_LACFM and A0A1G4MFH9_LACFM and A0A1G4MG64_LACFM and A0A1G4MKS7_LACFM and A0A1G4M6N7_LACFM and A0A1G4MFL6_LACFM and A0A1G4MAJ8_LACFM and A0A1G4M6D5_LACFM and A0A1G4MCW3_LACFM and A0A1G4MC45_LACFM and A0A1G4M959_LACFM and A0A1G4M8F6_LACFM)

6. ATP synthase (arm)
   ADP [mitochondrion] + 3 H+ [cytoplasm] + phosphate [mitochondrion] -> pmet_r_0226 [mitochondrion]
   Genes: (A0A1G4M8D7_LACFM and A0A1G4MCX1_LACFM and A0A1G4MAE4_LACFM and A0A1G4MFL1_LACFM and A0A1G4MBP1_LACFM and A0A1G4MEF8_LACFM and A0A1G4MIZ9_LACFM and A0A1G4M9S9_LACFM and A0A1G4M6A2_LACFM and A0A1G4MIN5_LACFM and A0A1G4MC48_LACFM) or (A0A1G4M8D7_LACFM and A0A1G4MCX1_LACFM and A0A1G4MAE4_LACFM and A0A1G4MFL1_LACFM and A0A1G4MEF8_LACFM and A0A1G4MIZ9_LACFM and A0A1G4M9S9_LACFM and A0A1G4M6A2_LACFM and A0A1G4MIN5_LACFM and A0A1G4MC48_LACFM and A0A1G4MKI2_LACFM) or (A0A1G4M8D7_LACFM and A0A1G4MCX1_LACFM and A0A1G4MAE4_LACFM and A0A1G4MFL1_LACFM and A0A1G4MBP1_LACFM and A0A1G4MEF8_LACFM and A0A1G4MH00_LACFM and A0A1G4MIZ9_LACFM and A0A1G4M9S9_LACFM and A0A1G4MD65_LACFM and A0A1G4M6A2_LACFM and A0A1G4MJ31_LACFM and A0A1G4MA21_LACFM and A0A1G4MIN5_LACFM and A0A1G4MC48_LACFM)

7. ATP synthase (No1)
   pmet_r_0226 [mitochondrion] + 2.8842e-07 prot_A0A1G4M6A2 [cytoplasm] + 2.8842e-07 prot_A0A1G4M8D7 [cytoplasm] + 2.8842e-07 prot_A0A1G4M9S9 [cytoplasm] + 2.8842e-07 prot_A0A1G4MAE4 [cytoplasm] + 2.8842e-07 prot_A0A1G4MBP1 [cytoplasm] + 2.8842e-07 prot_A0A1G4MC48 [cytoplasm] + 2.8842e-07 prot_A0A1G4MCX1 [cytoplasm] + 2.8842e-07 prot_A0A1G4MEF8 [cytoplasm] + 2.8842e-07 prot_A0A1G4MFL1 [cytoplasm] + 2.8842e-07 prot_A0A1G4MIN5 [cytoplasm] + 2.8842e-07 prot_A0A1G4MIZ9 [cytoplasm] -> ATP [mitochondrion] + 2 H+ [mitochondrion] + H2O [mitochondrion]
   Genes: A0A1G4M8D7_LACFM and A0A1G4MCX1_LACFM and A0A1G4MAE4_LACFM and A0A1G4MFL1_LACFM and A0A1G4MBP1_LACFM and A0A1G4MEF8_LACFM and A0A1G4MIZ9_LACFM and A0A1G4M9S9_LACFM and A0A1G4M6A2_LACFM and A0A1G4MIN5_LACFM and A0A1G4MC48_LACFM

8. ATP synthase (No2)
   pmet_r_0226 [mitochondrion] + 2.8842e-07 prot_A0A1G4M6A2 [cytoplasm] + 2.8842e-07 prot_A0A1G4M8D7 [cytoplasm] + 2.8842e-07 prot_A0A1G4M9S9 [cytoplasm] + 2.8842e-07 prot_A0A1G4MAE4 [cytoplasm] + 2.8842e-07 prot_A0A1G4MC48 [cytoplasm] + 2.8842e-07 prot_A0A1G4MCX1 [cytoplasm] + 2.8842e-07 prot_A0A1G4MEF8 [cytoplasm] + 2.8842e-07 prot_A0A1G4MFL1 [cytoplasm] + 2.8842e-07 prot_A0A1G4MIN5 [cytoplasm] + 2.8842e-07 prot_A0A1G4MIZ9 [cytoplasm] + 2.8842e-07 prot_A0A1G4MKI2 [cytoplasm] -> ATP [mitochondrion] + 2 H+ [mitochondrion] + H2O [mitochondrion]
   Genes: A0A1G4M8D7_LACFM and A0A1G4MCX1_LACFM and A0A1G4MAE4_LACFM and A0A1G4MFL1_LACFM and A0A1G4MEF8_LACFM and A0A1G4MIZ9_LACFM and A0A1G4M9S9_LACFM and A0A1G4M6A2_LACFM and A0A1G4MIN5_LACFM and A0A1G4MC48_LACFM and A0A1G4MKI2_LACFM

9. ATP synthase (No3)
   pmet_r_0226 [mitochondrion] + 2.8842e-07 prot_A0A1G4M6A2 [cytoplasm] + 2.8842e-07 prot_A0A1G4M8D7 [cytoplasm] + 2.8842e-07 prot_A0A1G4M9S9 [cytoplasm] + 2.8842e-07 prot_A0A1G4MAE4 [cytoplasm] + 2.8842e-07 prot_A0A1G4MBP1 [cytoplasm] + 2.8842e-07 prot_A0A1G4MC48 [cytoplasm] + 2.8842e-07 prot_A0A1G4MCX1 [cytoplasm] + 2.8842e-07 prot_A0A1G4MEF8 [cytoplasm] + 2.8842e-07 prot_A0A1G4MFL1 [cytoplasm] + 2.8842e-07 prot_A0A1G4MIN5 [cytoplasm] + 2.8842e-07 prot_A0A1G4MIZ9 [cytoplasm] + 2.8842e-07 prot_A0A1G4MA21 [cytoplasm] + 2.8842e-07 prot_A0A1G4MD65 [cytoplasm] + 2.8842e-07 prot_A0A1G4MH00 [cytoplasm] + 2.8842e-07 prot_A0A1G4MJ31 [cytoplasm] -> ATP [mitochondrion] + 2 H+ [mitochondrion] + H2O [mitochondrion]
   Genes: A0A1G4M8D7_LACFM and A0A1G4MCX1_LACFM and A0A1G4MAE4_LACFM and A0A1G4MFL1_LACFM and A0A1G4MBP1_LACFM and A0A1G4MEF8_LACFM and A0A1G4MH00_LACFM and A0A1G4MIZ9_LACFM and A0A1G4M9S9_LACFM and A0A1G4MD65_LACFM and A0A1G4M6A2_LACFM and A0A1G4MJ31_LACFM and A0A1G4MA21_LACFM and A0A1G4MIN5_LACFM and A0A1G4MC48_LACFM

10. Heme O synthase (No1)
   farnesyl diphosphate [mitochondrion] + ferroheme b [mitochondrion] + H2O [mitochondrion] + 8.4175e-05 prot_A0A1G4MHF5 [cytoplasm] -> diphosphate [mitochondrion] + heme o [mitochondrion]
   Genes: A0A1G4MHF5_LACFM

11. ferrocytochrome-c:oxygen oxidoreductase (arm)
   ferrocytochrome c + 1.266 H+ + 0.25 oxygen -> pmet_r_0438  (mitochondrion)
   Genes: (A0A1G4MDF3_LACFM and A0A1G4M8P5_LACFM and A0A1G4MBB4_LACFM and A0A1G4M6M8_LACFM and A0A1G4MA51_LACFM and A0A1G4MD79_LACFM and A0A1G4MCR9_LACFM and A0A1G4MDX0_LACFM) or (A0A1G4MDF3_LACFM and A0A1G4M8P5_LACFM and A0A1G4MBB4_LACFM and A0A1G4M6M8_LACFM and A0A1G4MAB2_LACFM and A0A1G4MD79_LACFM and A0A1G4MCR9_LACFM and A0A1G4MDX0_LACFM)

12. ferrocytochrome-c:oxygen oxidoreductase (No1)
   2.3148e-05 prot_A0A1G4M8P5 [cytoplasm] + pmet_r_0438 [mitochondrion] + 2.3148e-05 prot_A0A1G4M6M8 [cytoplasm] + 2.3148e-05 prot_A0A1G4MA51 [cytoplasm] + 2.3148e-05 prot_A0A1G4MBB4 [cytoplasm] + 2.3148e-05 prot_A0A1G4MCR9 [cytoplasm] + 2.3148e-05 prot_A0A1G4MD79 [cytoplasm] + 2.3148e-05 prot_A0A1G4MDF3 [cytoplasm] + 2.3148e-05 prot_A0A1G4MDX0 [cytoplasm] -> ferricytochrome c [mitochondrion] + 0.633 H+ [cytoplasm] + 0.5 H2O [mitochondrion]
   Genes: A0A1G4MDF3_LACFM and A0A1G4M8P5_LACFM and A0A1G4MBB4_LACFM and A0A1G4M6M8_LACFM and A0A1G4MA51_LACFM and A0A1G4MD79_LACFM and A0A1G4MCR9_LACFM and A0A1G4MDX0_LACFM

13. ubiquinol:ferricytochrome c reductase (No1)
   2 ferricytochrome c [mitochondrion] + 1.266 H+ [mitochondrion] + ubiquinol-6 [mitochondrion] + 2.6838e-06 prot_A0A1G4M8P5 [cytoplasm] + 2.6838e-06 prot_A0A1G4M768 [cytoplasm] + 2.6838e-06 prot_A0A1G4MDB2 [cytoplasm] + 2.6838e-06 prot_A0A1G4MEQ5 [cytoplasm] + 2.6838e-06 prot_A0A1G4MFZ8 [cytoplasm] + 2.6838e-06 prot_A0A1G4MGK0 [cytoplasm] + 2.6838e-06 prot_A0A1G4MIS5 [cytoplasm] + 2.6838e-06 prot_A0A1G4MKM7 [cytoplasm] + 2.6838e-06 prot_A0A1G4MLF0 [cytoplasm] -> 2 ferrocytochrome c [mitochondrion] + 2.532 H+ [cytoplasm] + ubiquinone-6 [mitochondrion]
   Genes: A0A1G4MIS5_LACFM and A0A1G4MGK0_LACFM and A0A1G4MFZ8_LACFM and A0A1G4M8P5_LACFM and A0A1G4MDB2_LACFM and A0A1G4M768_LACFM and A0A1G4MKM7_LACFM and A0A1G4MEQ5_LACFM and A0A1G4MLF0_LACFM

14. ferrocytochrome-c:oxygen oxidoreductase (No2)
   2.3148e-05 prot_A0A1G4M8P5 [cytoplasm] + pmet_r_0438 [mitochondrion] + 2.3148e-05 prot_A0A1G4M6M8 [cytoplasm] + 2.3148e-05 prot_A0A1G4MBB4 [cytoplasm] + 2.3148e-05 prot_A0A1G4MCR9 [cytoplasm] + 2.3148e-05 prot_A0A1G4MD79 [cytoplasm] + 2.3148e-05 prot_A0A1G4MDF3 [cytoplasm] + 2.3148e-05 prot_A0A1G4MDX0 [cytoplasm] + 2.3148e-05 prot_A0A1G4MAB2 [cytoplasm] -> ferricytochrome c [mitochondrion] + 0.633 H+ [cytoplasm] + 0.5 H2O [mitochondrion]
   Genes: A0A1G4MDF3_LACFM and A0A1G4M8P5_LACFM and A0A1G4MBB4_LACFM and A0A1G4M6M8_LACFM and A0A1G4MAB2_LACFM and A0A1G4MD79_LACFM and A0A1G4MCR9_LACFM and A0A1G4MDX0_LACFM

15. succinate dehydrogenase (ubiquinone-6) (No1)
   succinate [mitochondrion] + ubiquinone-6 [mitochondrion] + 1.6633e-06 prot_A0A1G4M6X1 [cytoplasm] + 1.6633e-06 prot_A0A1G4MA09 [cytoplasm] + 1.6633e-06 prot_A0A1G4MBC6 [cytoplasm] + 1.6633e-06 prot_A0A1G4MJS7 [cytoplasm] -> fumarate [mitochondrion] + ubiquinol-6 [mitochondrion]
   Genes: A0A1G4MJS7_LACFM and A0A1G4M6X1_LACFM and A0A1G4MA09_LACFM and A0A1G4MBC6_LACFM

16. succinate dehydrogenase (ubiquinone-6) (reversible) (No1)
   fumarate [mitochondrion] + ubiquinol-6 [mitochondrion] + 4.6296e-06 prot_A0A1G4M6X1 [cytoplasm] + 4.6296e-06 prot_A0A1G4MA09 [cytoplasm] + 4.6296e-06 prot_A0A1G4MBC6 [cytoplasm] + 4.6296e-06 prot_A0A1G4MJS7 [cytoplasm] -> succinate [mitochondrion] + ubiquinone-6 [mitochondrion]
   Genes: A0A1G4MJS7_LACFM and A0A1G4M6X1_LACFM and A0A1G4MA09_LACFM and A0A1G4MBC6_LACFM